One subsystem of Gut microbiome atlas model msp_0583, a genome-scale metabolic model of unclassified Fournierella (metagenomic species pangenome msp_0583): 15 reactions.
The model file names no subsystems; reactions are grouped by the subsystem or pathway that their identifiers have in BiGG, VMH, KEGG or MetaCyc, so a group may be only a fragment of its pathway.

reaction | equation | compartment | EC | gene rule | PMID
Testosterone:NAD+ oxidoreductase | NADH + H+ + Androstenedione => NAD + Testosterone | cytosol | 1.1.1.51, 1.1.1.63, 1.1.1.239 | - | -
Testosterone:NADP+ 17-oxidoreductase | NADPH + H+ + Androstenedione => NADP + Testosterone | cytosol | 1.1.1.51, 1.1.1.64 | - | -
Androst-5-ene-3beta,17beta-diol:NAD+ oxidoreductase | NADH + H+ + DHA => NAD + Androstenediol | cytosol | 1.1.1.51 | - | -
Androst-5-ene-3beta,17beta-diol:NADP+ oxidoreductase | NADPH + H+ + DHA => NADP + Androstenediol | cytosol | 1.1.1.51 | - | -
Estrone 3-sulfate sulfohydrolase | H2O + Estrone 3-sulfate => Sulfate + H+ + Estrone | cytosol | 3.1.6.1 | - | -
Estradiol-17beta:NAD+ 17-oxidoreductase | NADH + H+ + Estrone => NAD + Estradiol | cytosol | 1.1.1.51, 1.1.1.62 | - | -
Estradiol-17beta:NADP+ 17-oxidoreductase | NADPH + H+ + Estrone => NADP + Estradiol | cytosol | 1.1.1.51, 1.1.1.62 | - | -
Cortolone:NAD+ oxidoreductase | NADH + H+ + Urocortisone => NAD + Cortolone | cytosol | 1.1.1.53 | - | -
Cortol:NAD+ oxidoreductase | NADH + H+ + Urocortisol => NAD + Cortol | cytosol | 1.1.1.53 | - | -
3alpha,20alpha,21-Trihydroxy-5beta-pregnane-11-one:NAD+ | NADH + H+ + 5beta-Pregnane-3alpha,21-diol-11,20-dione => NAD + 3alpha,20alpha,21-Trihydroxy-5beta-pregnane-11-one | cytosol | 1.1.1.53 | - | -
Pregnanediol:NAD+ oxidoreductase | NADH + H+ + 3alpha-Hydroxy-5beta-pregnane-20-one => NAD + Diol | cytosol | 1.1.1.53 | - | -
Estriol:NAD+ 17-oxidoreductase | NADH + H+ + 16alpha-Hydroxyestrone => NAD + Estriol | cytosol | 1.1.1.62 | - | -
Estriol:NADP+ 17-oxidoreductase | NADP + Estriol <=> NADPH + H+ + 16alpha-Hydroxyestrone | cytosol | 1.1.1.62 | - | -
11beta,17beta-dihydroxy-4-androsten-3-one:NAD+ 17-oxidoreductase | NADH + H+ + 4-Androsten-11beta-ol-3,17-dione => NAD + 11beta-Hydroxytestosterone | cytosol | 1.1.1.62 | - | -
11beta,17beta-dihydroxy-4-androsten-3-one:NADP+ 17-oxidoreductase | NADP + 11beta-Hydroxytestosterone <=> NADPH + H+ + 4-Androsten-11beta-ol-3,17-dione | cytosol | 1.1.1.62 | - | -

Subsystem: Steroid hormone biosynthesis